N(7)-methylguanine-tRNA biosynthesis in Schaalia odontolytica

Class: tRNA modification. Proteins placed by automatic annotation (unreviewed entries).

Member: tRNA (guanine(46)-N(7))-methyltransferase (EC 2.1.1.33). Genes: trmB (APY09_06475, A0A0V8RSM4), trmB (NCTC9935_00382, A0A2X0TY32)
  guanosine(46) in tRNA + S-adenosyl-L-methionine = N(7)-methylguanosine(46) in tRNA + S-adenosyl-L-homocysteine [RHEA:42708]
